Organism: Medicago truncatula
Source: MapMan bin assignment (PLAZA 5.0)

Genes assigned to this bin (1):
- Medtr1g095360

MapMan bin: Coenzyme metabolism > tetrahydrofolate metabolism > p-aminobenzoate biosynthesis > aminodeoxychorismate synthase
Identifier: 7.5.1.1
Parent bin: Coenzyme metabolism > tetrahydrofolate metabolism > p-aminobenzoate biosynthesis
